Galactose metabolism in Garicola koreensis

Class: Carbohydrate metabolism. Proteins placed by automatic annotation (unreviewed entries).

Member: UDP-glucose 4-epimerase (EC 5.1.3.2). Genes: FHX47_001262 (A0A7W5Y0X6)
  UDP-alpha-D-glucose = UDP-alpha-D-galactose [RHEA:22168]
